A KEGG organism pathway
Organism: Planktothrix agardhii (Prokaryotes > Bacteria > Cyanobacteriota > Planktothrix)
Genes are placed on KEGG's reference pathway by orthology. The organism may not use every step.
Only part of this genome's gene assignments is listed here.

Reactions:
* (5S,6S)-6-Amino-5-hydroxycyclohexa-1,3-diene-1-carboxylate <=> (1R,6S)-6-Amino-5-oxocyclohex-2-ene-1-carboxylate (R09707, EC 5.3.3.17). Catalysed by trans-2,3-dihydro-3-hydroxyanthranilate isomerase: NIES204_38930.
* Chorismate => Anthranilate. Chorismate + L-Glutamine <=> Anthranilate + Pyruvate + L-Glutamate (R00986, EC 4.1.3.27). Catalysed by anthranilate synthase component I: trpE (NIES204_36980); anthranilate synthase component II: NIES204_14550.

Name of this pathway: Phenazine biosynthesis - Planktothrix agardhii
KEGG pathway pagh00405
Class: Metabolism > Biosynthesis of other secondary metabolites
